Starch and sucrose metabolism in Holdemania massiliensis AP2
Subsystem of AGORA2 Holdemania massiliensis AP2, a genome-scale metabolic model of Holdemania massiliensis AP2, version 2.01. It holds 18 reactions and 17 genes.
Reactions are grouped by the subsystem they have in other AGORA2 strains.

1. 1,4-beta-D-Glucan glucohydrolase (BGLA), EC 3.2.1.21
   cellobiose + H2O -> 2 D-glucose  (cytoplasm)
   Genes: BN162_RS12420 or BN162_RS10670 or BN162_RS10585 or BN162_RS10590 or BN162_RS10595 or BN162_RS10675 or BN162_RS13700
   MetaNetX MNXR6106

2. beta-glucosidase (methyl-alpha-D-glucoside) (MADGBG), EC 3.2.1.21
   H2O + alpha-Methyl-D-glucoside <-> D-glucose + methanol  (cytoplasm)
   Genes: BN162_RS10590 or BN162_RS10675 or BN162_RS10595 or BN162_RS13700 or BN162_RS12420 or BN162_RS10670 or BN162_RS10585
   MetaNetX MNXR94312

3. beta-glucosidase (MBDGBG), EC 3.2.1.21
   H2O + beta-Methylglucoside <-> D-glucose + methanol  (cytoplasm)
   Genes: BN162_RS12420 or BN162_RS10585 or BN162_RS10670 or BN162_RS10590 or BN162_RS13700 or BN162_RS10595 or BN162_RS10675
   MetaNetX MNXR94313

4. Maltodextrin glucosidase (dextrin) (DEXTRINASE), EC 3.2.1.20
   Dextrin + 5 H2O -> 6 D-glucose  (cytoplasm)
   Genes: BN162_RS06340
   MetaNetX MNXR94314

5. beta-fructofuranosidase (FFSD), EC 3.2.1.26
   H2O + Sucrose 6-phosphate -> D-Fructose + D-Glucose 6-phosphate  (cytoplasm)
   Genes: BN162_RS07425
   MetaNetX MNXR82862

6. glycogen synthase (ADPGlc) (GLCS1), EC 2.4.1.21
   ADP alpha-D-glucoside(2-) -> ADP + Glycogen + H+  (cytoplasm)
   Genes: BN162_RS09005
   MetaNetX MNXR80378

7. glycogen phosphorylase (GLCP)
   Glycogen + phosphate -> D-Glucose 1-phosphate  (cytoplasm)
   Genes: BN162_RS09085
   MetaNetX MNXR93939

8. Glucose-1-phosphate cytidylyltransferase (EC 2.7.7.33) (G1PCT)
   CTP + D-Glucose 1-phosphate + H+ <-> CDPglucose + Diphosphate  (cytoplasm)
   Genes: BN162_RS16920
   MetaNetX MNXR71287

9. Isomaltose 6-alpha-D-glucanohydrolase (ISOMALT), EC 3.2.1.10
   H2O + Isomaltose, Brachiose -> 2 D-glucose  (cytoplasm)
   Genes: BN162_RS06340
   MetaNetX MNXR93734

10. maltose-6-phosphate hydrolase (MALT6PH), EC 3.2.1.122
   H2O + Maltose 6-phosphate -> D-Glucose 6-phosphate + D-glucose  (cytoplasm)
   Genes: BN162_RS07715 or BN162_RS08185
   MetaNetX MNXR93691

11. Maltodextrin glucosidase (maltoheptaose) (MLTG5), EC 3.2.1.1
   H2O + maltoheptaose -> D-glucose + Maltohexaose  (cytoplasm)
   Genes: BN162_RS06340
   MetaNetX MNXR94230

12. Maltodextrin glucosidase (maltohexaose) (MLTG4), EC 3.2.1.1
   H2O + Maltohexaose -> D-glucose + maltopentaose  (cytoplasm)
   Genes: BN162_RS06340
   MetaNetX MNXR94229

13. Maltodextrin glucosidase (maltopentaose) (MLTG3), EC 3.2.1.1
   H2O + maltopentaose -> D-glucose + Maltotetraose  (cytoplasm)
   Genes: BN162_RS06340
   MetaNetX MNXR93798

14. Maltodextrin glucosidase (maltotetraose) (MLTG2), EC 3.2.1.1
   H2O + Maltotetraose -> D-glucose + maltotriose  (cytoplasm)
   Genes: BN162_RS06340
   MetaNetX MNXR94228

15. Maltodextrin Glucosidase (Maltotriose) (MLTG1), EC 3.2.1.20
   H2O + maltotriose -> D-glucose + Maltose  (cytoplasm)
   Genes: BN162_RS06340
   MetaNetX MNXR101619

16. Alpha-Glucosidase (MALT), EC 3.2.1.20
   H2O + Maltose -> 2 D-glucose  (cytoplasm)
   Genes: BN162_RS06340
   KEGG R00028; MetaNetX MNXR101350

17. maltose O-acetyltransferase (MALTATr), EC 2.3.1.79
   Acetyl-CoA + Maltose <-> Acetyl-maltose + CoA  (cytoplasm)
   Genes: BN162_RS17335 or BN162_RS01845
   MetaNetX MNXR3392

18. maltose trehalose isomerase (MTI), EC 5.4.99.16
   Trehalose <-> Maltose  (cytoplasm)
   Genes: BN162_RS12190
   MetaNetX MNXR3648